Peptide chain elongation

Organism: Caenorhabditis elegans
Source: Reactome R-CEL-156902

Inferred computationally, by protein orthology, from the curated human pathway; names of forms and residue numbers follow that pathway's proteins.

References, PMID: 12297040

Parent pathway: Eukaryotic Translation Elongation

Steps:

Reaction 1: GTP-binding activates eEF2
Equation: EEF2 (eef-2) {dipthamide at 715} + GTP → eEF2:GTP
Takes place in: cytosol
Where:
  eEF2:GTP = complex of EEF2 (eef-2) {dipthamide at 715}, GTP
References, PMID: 8407925

Members (1): eef-2